MapMan bin: RNA biosynthesis > RNA polymerase II-dependent transcription > transcription initiation > TATA box-binding protein (TBP) regulation > NC2 regulator heterodimer > component alpha
Species: Zea mays
Database: MapMan bin assignment (PLAZA 5.0)
Identifier: 15.3.3.6.1.1
Parent bin: RNA biosynthesis > RNA polymerase II-dependent transcription > transcription initiation > TATA box-binding protein (TBP) regulation > NC2 regulator heterodimer

Genes assigned to this bin (3):
- LOC100304013 (repressor protein)
- LOC541965 (CCAAT-HAP5-transcription factor 59)
- LOC100284240 (dr1-associated corepressor)
